One subsystem of EMBL GEMs Acidihalobacter ferrooxidans V8, a genome-scale metabolic model of Acidihalobacter ferrooxidans V8: 25 reactions and 11 genes.
The model file names no subsystems; reactions are grouped by the subsystem or pathway that their identifiers have in BiGG, VMH, KEGG or MetaCyc, so a group may be only a fragment of its pathway.

1. 4 aminobutyrate reversible transport in via proton symport
   4-Aminobutanoate [extracellular space] + H+ [extracellular space] <-> 4-Aminobutanoate [cytosol] + H+ [cytosol]
   Genes: WP_083700185.1

2. Acetaldehyde reversible transport
   Acetaldehyde [extracellular space] <-> Acetaldehyde [cytosol]
   Genes: none (spontaneous)

3. Acetate reversible transport via proton symport
   Acetate [extracellular space] + H+ [extracellular space] <-> Acetate [cytosol] + H+ [cytosol]

4. Adenine transport in via proton symport
   Adenine [extracellular space] + H+ [extracellular space] -> Adenine [cytosol] + H+ [cytosol]
   Genes: WP_076836606.1

5. D arabinose reversible transport
   D Arabinose [extracellular space] <-> D Arabinose [cytosol]

6. L arganine reversible transport via proton symport
   L-Arginine [extracellular space] + H+ [extracellular space] -> L-Arginine [cytosol] + H+ [cytosol]
   Genes: WP_076835131.1

7. ARGtiDF
   L-Arginine [extracellular space] <-> L-Arginine [cytosol]
   Genes: WP_076837452.1

8. L-asparate transport via proton symport (3 H)
   L-Aspartate [extracellular space] + 3 H+ [extracellular space] -> L-Aspartate [cytosol] + 3 H+ [cytosol]

9. Benzoate transport (diffusion)
   Benzoate [extracellular space] <-> Benzoate [cytosol]
   Genes: none (spontaneous)

10. CO2 transporter via diffusion
   CO2 [extracellular space] <-> CO2 [cytosol]
   Genes: none (spontaneous)

11. Guanine reversible transport via proton symport
   Guanine [extracellular space] + H+ [extracellular space] -> Guanine [cytosol] + H+ [cytosol]
   Genes: WP_076836606.1

12. H2O transport via diffusion
   H2O [extracellular space] <-> H2O [cytosol]
   Genes: none (spontaneous)

13. H2St
   Hydrogen sulfide [extracellular space] <-> Hydrogen sulfide [cytosol]
   Genes: none (spontaneous)

14. Potassium reversible transport  via proton symport
   H+ [extracellular space] + Potassium [extracellular space] -> H+ [cytosol] + Potassium [cytosol]
   Genes: WP_076837846.1 or WP_076838058.1

15. LYStiDF
   L-Lysine [extracellular space] <-> L-Lysine [cytosol]
   Genes: WP_076837452.1

16. Sodium proton antiporter  HNA is 11
   Sodium [cytosol] + H+ [extracellular space] -> H+ [cytosol] + Sodium [extracellular space]
   Genes: WP_076837884.1 or WP_076838243.1

17. Ammonia reversible transport
   Ammonium [extracellular space] <-> Ammonium [cytosol]
   Genes: WP_076835667.1 (can also be spontaneous)

18. NO transport (diffusion)
   Nitric oxide [extracellular space] <-> Nitric oxide [cytosol]

19. O2 transport  diffusion
   O2 [extracellular space] <-> O2 [cytosol]
   Genes: none (spontaneous)

20. Pyridoxine transport via diffusion
   Pyridoxine [extracellular space] <-> Pyridoxine [cytosol]

21. Spermidine transport out via proton antiport
   Spermidine [cytosol] + H+ [extracellular space] -> H+ [cytosol] + Spermidine [extracellular space]
   Genes: WP_076838635.1

22. Succinate transport via proton symport
   H+ [extracellular space] + Succinate [extracellular space] <-> H+ [cytosol] + Succinate [cytosol]

23. Xanthosine transport in via proton symport
   H+ [extracellular space] + Xanthosine [extracellular space] <-> H+ [cytosol] + Xanthosine [cytosol]

24. Ornithine transport via diffusion
   Ornithine [extracellular space] <-> Ornithine [cytosol]
   Genes: WP_076837452.1

25. Putrescine/ornithine antiporter
   Ornithine [cytosol] + Putrescine [extracellular space] <-> Putrescine [cytosol] + Ornithine [extracellular space]
   Genes: WP_076837797.1

Subsystem: Transport, extracellular